A KEGG organism pathway
Organism: Sinorhizobium meliloti GR4 (Prokaryotes > Bacteria > Alphaproteobacteria > Sinorhizobium)
Genes are placed on KEGG's reference pathway by orthology. The organism may not use every step.

Genes
  C770_GR4Chr2134: aspartate racemase [K01779; EC 5.1.1.13]

This pathway is Nonribosomal peptide structures - Sinorhizobium meliloti GR4.
KEGG pathway smeg01054
Class: Metabolism > Metabolism of terpenoids and polyketides
